Lipoprotein biosynthesis (diacylglyceryl transfer) in Gallaecimonas xiamenensis 3-C-1

Class: Protein modification. Proteins placed by automatic annotation (unreviewed entries).

Member: phosphatidylglycerol--prolipoprotein diacylglyceryl transferase (EC 2.5.1.145). Genes: lgt (B3C1_17302, K2IE48)
  L-cysteinyl-[prolipoprotein] + a 1,2-diacyl-sn-glycero-3-phospho-(1'-sn-glycerol) = an S-1,2-diacyl-sn-glyceryl-L-cysteinyl-[prolipoprotein] + sn-glycerol 1-phosphate + H(+) [RHEA:56712]
